MapMan bin: Amino acid metabolism > glutamate group amino acid biosynthesis > glutamate-derived amino acids > proline
Species: Glycine max
Database: MapMan bin assignment (MapMan store resource 533)
Identifier: 4.1.1.4
Parent bin: Amino acid metabolism > glutamate group amino acid biosynthesis > glutamate-derived amino acids
Child terms with annotated genes: Amino acid metabolism > glutamate group amino acid biosynthesis > glutamate-derived amino acids > proline > main pathway (9); Amino acid metabolism > glutamate group amino acid biosynthesis > glutamate-derived amino acids > proline > alternative pathway (2); Amino acid metabolism > glutamate group amino acid biosynthesis > glutamate-derived amino acids > proline > proline transporter (ProT) (7)

Amino acid metabolism > glutamate group amino acid biosynthesis > glutamate-derived amino acids > proline > main pathway (9):
- LOC100791063 (delta-1-pyrroline-5-carboxylate synthase)
- P5CR (pyrroline-5-carboxylate reductase)
- LOC100800143 (delta-1-pyrroline-5-carboxylate synthase)
- ALDH18B3 (delta-1-pyrroline-5-carboxylate synthase)
- LOC100784362 (pyrroline-5-carboxylate reductase)
- P5CS (delta-pyrroline-5-carboxylate synthetase)
- ALDH18B1 (delta-1-pyrroline-5-carboxylate synthase)
- ALDH18B4 (delta-1-pyrroline-5-carboxylate synthase)
- ALDH18B2 (delta-1-pyrroline-5-carboxylate synthase)

Amino acid metabolism > glutamate group amino acid biosynthesis > glutamate-derived amino acids > proline > alternative pathway (2):
- LOC732572 (ornithine aminotransferase)
- LOC100801609 (ornithine aminotransferase, mitochondrial)

Amino acid metabolism > glutamate group amino acid biosynthesis > glutamate-derived amino acids > proline > proline transporter (ProT) (7):
LOC100784554, LOC100783525, LOC100782983, LOC100500168, glyma.17g125600, LOC100778997, LOC100816930
